Organism: Arabidopsis lyrata

Inferred computationally, by protein orthology, from the curated rice pathway; names of forms and residue numbers follow that pathway's proteins.

Steps:

(1) ribose-phosphate diphosphokinase
ATP + R5P => AMP + PRPP
Location: cytosol
Catalysed by: ribose phosphate diphosphokinase, ribose phosphate diphosphokinase activity (EC 2.7.6.1)
Where:
  R5P = D-ribofuranose 5-phosphate(2-)
  PRPP = 5-O-phosphonato-alpha-D-ribofuranosyl diphosphate(5-)
  ribose phosphate diphosphokinase = any of fgenesh1_pm.C_scaffold_1000893, LOC9316191, LOC9316078

Genes (3): LOC9316078, LOC9316191, fgenesh1_pm.C_scaffold_1000893

Pathway: PRPP biosynthesis I
Plant Reactome R-ALY-1119278

Part of: Nucleotide metabolism